Organism: Lolium perenne

Inferred computationally, by protein orthology, from the curated rice pathway; names of forms and residue numbers follow that pathway's proteins.

Steps, following the curated links (steps without a link are placed after those that make their inputs):

(1) Expression of LF
Outputs: LOC127324507
Location: nucleoplasm
Negative regulators: LC2:VIL2
Where:
  LC2:VIL2 = complex of Ghost homologue of LC2, LOC127299410

(2) Expression of Hd1 under short day photoperiod
Outputs: LOC127317264
Location: nucleoplasm
Negative regulators: LOC127324507
Followed by: step 3

(3) Expression of Ghd8 under short day photoperiod
Outputs: LOC127326223
Location: nucleoplasm
Activated by: LOC127317264

(4) Expression of Hd3a under short day photoperiod
Outputs: LOC127313630
Location: nucleoplasm
Activated by: LOC127326223 | Hd1:HAL3
Negative regulators: KYUSg_chr5.18501
Where:
  Hd1:HAL3 = complex of Homologues of HAL3, LOC127317264
  Homologues of HAL3 = any of LOC127317836, LOC127295368

(5) Homodimerization of HAF1
2 KYUSg_chr2.53190 -> HAF1 homodimer
Location: nucleoplasm
Where:
  HAF1 homodimer = complex of 2 KYUSg_chr2.53190

(6) Binding of HAF1 to Hd1
HAF1 homodimer + LOC127317264 -> Hd1:HAF1
Location: nucleoplasm
Catalyst: HAF1 homodimer, ubiquitin protein ligase activity
Where:
  Hd1:HAF1 = complex of HAF1 homodimer, LOC127317264

(7) Ubiquitin mediated degradation of Hd1
Hd1:HAF1 -> LOC127317264 {ubiquitinylated lysine}
Location: nucleoplasm

(8) Expression of RFT1 under short day photoperiod
Outputs: LOC127313630
Location: nucleoplasm

(9) Expression of COL13
Outputs: LOC127331671
Location: nucleoplasm
Activated by: KYUSg_chr4.37581

(10) Expression of COL4
Outputs: LOC127307156
Location: nucleoplasm

Members (12): KYUSg_chr2.53190, KYUSg_chr4.37581, KYUSg_chr5.18501, LOC127295368, LOC127299410, LOC127307156, LOC127313630, LOC127317264, LOC127317836, LOC127324507, LOC127326223, LOC127331671

Name of the pathway: Short day regulated expression of florigens
Plant Reactome R-LPR-8934108; GO: inflorescence development (GO:0010229)

Part of: Inflorescence development